Tryptophan metabolism - Pyrenophora teres
KEGG pathway pte00380
Organism: Pyrenophora teres (Eukaryotes > Fungi > Ascomycetes > Dothideomycetes)
Derived from the reference map by orthology, which does not show that the pathway is active here.
Class: Metabolism > Amino acid metabolism

## NAD biosynthesis, tryptophan => quinolinate => NAD (module M00912, complete in this genome)
1. L-Tryptophan => L-Formylkynurenine. L-Tryptophan + Oxygen <=> L-Formylkynurenine (R00678, EC 1.13.11.52). Catalysed by indoleamine 2,3-dioxygenase: PTT_07650, PTT_08299, PTT_13994.
2. L-Formylkynurenine => L-Kynurenine. L-Formylkynurenine + H2O <=> Formate + L-Kynurenine (R01959, EC 3.5.1.9). Catalysed by kynurenine formamidase: PTT_11162.
3. L-Kynurenine => 3-Hydroxy-L-kynurenine. L-Kynurenine + Oxygen + NADPH + H+ <=> 3-Hydroxy-L-kynurenine + NADP+ + H2O (R01960, EC 1.14.13.9). Catalysed by kynurenine 3-monooxygenase: PTT_00487, PTT_10811.
4. 3-Hydroxy-L-kynurenine => 3-Hydroxyanthranilate. 3-Hydroxy-L-kynurenine + H2O <=> 3-Hydroxyanthranilate + L-Alanine (R02668, EC 3.7.1.3). Catalysed by kynureninase: PTT_08977, PTT_13995.
5. 3-Hydroxyanthranilate => 2-Amino-3-carboxymuconate semialdehyde. 3-Hydroxyanthranilate + Oxygen <=> 2-Amino-3-carboxymuconate semialdehyde (R02665, EC 1.13.11.6). Catalysed by 3-hydroxyanthranilate 3,4-dioxygenase: PTT_17358.
6. 2-Amino-3-carboxymuconate semialdehyde => Quinolinate. Quinolinate + H2O <=> 2-Amino-3-carboxymuconate semialdehyde (R04293). Non-enzymatic.
7. Quinolinate => Nicotinate D-ribonucleotide. Nicotinate D-ribonucleotide + Diphosphate + CO2 <=> Quinolinate + 5-Phospho-alpha-D-ribose 1-diphosphate (R03348, EC 2.4.2.19). Catalysed by nicotinate-nucleotide pyrophosphorylase (carboxylating): PTT_16159.
8. Nicotinate D-ribonucleotide => Deamino-NAD+. ATP + Nicotinate D-ribonucleotide <=> Diphosphate + Deamino-NAD+ (R03005, EC 2.7.7.1, 2.7.7.18). Catalysed by nicotinamide mononucleotide adenylyltransferase: PTT_10290.
9. Deamino-NAD+ => NAD+. ATP + Deamino-NAD+ + L-Glutamine + H2O <=> AMP + Diphosphate + NAD+ + L-Glutamate (R00257, EC 6.3.5.1). Catalysed by NAD+ synthase (glutamine-hydrolysing): PTT_10826.

## Further reactions
5-Hydroxy-L-tryptophan => Serotonin. 5-Hydroxy-L-tryptophan <=> Serotonin + CO2 (R02701, EC 4.1.1.28). Catalysed by aromatic-L-amino-acid/L-tryptophan decarboxylase: PTT_10253.
L-Tryptophan => Tryptamine. L-Tryptophan <=> Tryptamine + CO2 (R00685, EC 4.1.1.105, 4.1.1.28). Catalysed by aromatic-L-amino-acid/L-tryptophan decarboxylase: PTT_10253.
3-Hydroxyanthranilate => Cinnavalininate. 2 3-Hydroxyanthranilate + 4 Oxygen <=> Cinnavalininate + 2 Superoxide + 2 Hydrogen peroxide + 2 H+ (R02670, EC 1.11.1.21, 1.11.1.6). Catalysed by catalase: PTT_08623, PTT_13058, PTT_14006, PTT_17818, PTT_20132; catalase-peroxidase: PTT_15087.
Indole-3-acetaldehyde => Indole-3-acetate. Indole-3-acetaldehyde + NAD+ + H2O <=> Indole-3-acetate + NADH + H+ (R02678, EC 1.2.1.3). Catalysed by aldehyde dehydrogenase (NAD+): PTT_01935, PTT_07535, PTT_13760, PTT_15834, PTT_19133, PTT_20217.
L-Tryptophan => Indolepyruvate. L-Tryptophan + H2O + Oxygen <=> Indolepyruvate + Ammonia + Hydrogen peroxide (R00677, EC 1.4.3.2). Catalysed by L-amino-acid oxidase: PTT_10997.
(Indol-3-yl)acetamide => Indole-3-acetate. (Indol-3-yl)acetamide + H2O <=> Indole-3-acetate + Ammonia (R03096, EC 3.5.1.4). Catalysed by amidase: PTT_01530, PTT_06758, PTT_06986, PTT_07494, PTT_10462, PTT_11326, PTT_12691, PTT_18352, PTT_19436, PTT_19753, PTT_19760, PTT_20250.
3-Indoleacetonitrile => Indole-3-acetate. 3-Indoleacetonitrile + 2 H2O <=> Indole-3-acetate + Ammonia (R03093, EC 3.5.5.1). Catalysed by nitrilase: PTT_06935, PTT_09473, PTT_10141, PTT_11435.
L-Formylkynurenine => Formylanthranilate. L-Formylkynurenine + H2O <=> Formylanthranilate + L-Alanine (R03936, EC 3.7.1.3). Catalysed by kynureninase: PTT_08977, PTT_13995.
Formylanthranilate => Anthranilate. Formylanthranilate + H2O <=> Formate + Anthranilate (R00988, EC 3.5.1.9). Catalysed by kynurenine formamidase: PTT_11162.
L-Kynurenine => Anthranilate. L-Kynurenine + H2O <=> Anthranilate + L-Alanine (R00987, EC 3.7.1.3). Catalysed by kynureninase: PTT_08977, PTT_13995.
L-Kynurenine => 4-(2-Aminophenyl)-2,4-dioxobutanoate. L-Kynurenine + 2-Oxoglutarate <=> 4-(2-Aminophenyl)-2,4-dioxobutanoate + L-Glutamate (R01956, EC 2.6.1.7). Catalysed by kynurenine aminotransferase: PTT_12703.
3-Hydroxy-L-kynurenine => 4-(2-Amino-3-hydroxyphenyl)-2,4-dioxobutanoate. 3-Hydroxy-L-kynurenine + 2-Oxoglutarate <=> 4-(2-Amino-3-hydroxyphenyl)-2,4-dioxobutanoate + L-Glutamate (R04171, EC 2.6.1.7). Catalysed by kynurenine aminotransferase: PTT_12703.
2-Oxoadipate => Glutaryl-CoA. 2-Oxoadipate + CoA + NAD+ <=> Glutaryl-CoA + CO2 + NADH + H+ (R01933, EC 1.2.1.-). Catalysed by dihydrolipoyl dehydrogenase: PTT_17931; 2-oxoglutarate dehydrogenase E2 component (dihydrolipoamide succinyltransferase): PTT_17481.
Glutaryl-CoA => Crotonoyl-CoA. Glutaryl-CoA + Electron-transferring flavoprotein <=> Crotonoyl-CoA + Reduced electron-transferring flavoprotein + CO2 (R02488, EC 1.3.8.6). Catalysed by glutaryl-CoA dehydrogenase: PTT_07068.
Crotonoyl-CoA => (S)-3-Hydroxybutanoyl-CoA. (S)-3-Hydroxybutanoyl-CoA <=> Crotonoyl-CoA + H2O (R03026, EC 4.2.1.17). Catalysed by enoyl-CoA hydratase: PTT_07039, PTT_08706.
Acetoacetyl-CoA => Acetyl-CoA. 2 Acetyl-CoA <=> CoA + Acetoacetyl-CoA (R00238, EC 2.3.1.9). Catalysed by acetyl-CoA C-acetyltransferase: PTT_11734, PTT_13196.
5-Hydroxy-L-tryptophan => 5-Hydroxy-N-formylkynurenine. 5-Hydroxy-L-tryptophan + Oxygen <=> 5-Hydroxy-N-formylkynurenine (R02702, EC 1.13.11.52). Catalysed by indoleamine 2,3-dioxygenase: PTT_07650, PTT_08299, PTT_13994.
5-Hydroxy-N-formylkynurenine => 5-Hydroxykynurenine. 5-Hydroxy-N-formylkynurenine + H2O <=> 5-Hydroxykynurenine + Formate (R04911, EC 3.5.1.9). Catalysed by kynurenine formamidase: PTT_11162.
5-Hydroxykynurenine => 5-Hydroxykynurenamine. 5-Hydroxykynurenamine + CO2 <=> 5-Hydroxykynurenine (R04909, EC 4.1.1.28). Catalysed by aromatic-L-amino-acid/L-tryptophan decarboxylase: PTT_10253.
5-Hydroxyindoleacetaldehyde => 5-Hydroxyindoleacetate. 5-Hydroxyindoleacetaldehyde + NAD+ + H2O <=> 5-Hydroxyindoleacetate + H+ + NADH (R04903, EC 1.2.1.3). Catalysed by aldehyde dehydrogenase (NAD+): PTT_01935, PTT_07535, PTT_13760, PTT_15834, PTT_19133, PTT_20217.
Serotonin => Formyl-5-hydroxykynurenamine. Serotonin + Oxygen <=> Formyl-5-hydroxykynurenamine (R02909, EC 1.13.11.52). Catalysed by indoleamine 2,3-dioxygenase: PTT_07650, PTT_08299, PTT_13994.
Melatonin => Formyl-N-acetyl-5-methoxykynurenamine. Melatonin + Oxygen <=> Formyl-N-acetyl-5-methoxykynurenamine (R03628, EC 1.13.11.52). Catalysed by indoleamine 2,3-dioxygenase: PTT_07650, PTT_08299, PTT_13994.
Melatonin => 6-Hydroxymelatonin. Melatonin + [Reduced NADPH---hemoprotein reductase] + Oxygen <=> 6-Hydroxymelatonin + [Oxidized NADPH---hemoprotein reductase] + H2O (R03629, EC 1.14.14.1). Catalysed by cytochrome P450 / NADPH-cytochrome P450 reductase: PTT_08649, PTT_14357.

## Other genes on the map
PTT_08476: hypothetical protein [K00838; EC 2.6.1.57, 2.6.1.39, 2.6.1.27, 2.6.1.5]

## Modules complete in this genome
NAD biosynthesis, tryptophan => quinolinate => NAD (M00912)
